A KEGG organism pathway
Organism: Sphingomonas melonis (Prokaryotes > Bacteria > Alphaproteobacteria > Sphingomonas)
The steps and any description are KEGG's general ones. This genome's genes are matched to them by orthology.

[Reaction sequence 1 (genes listed for only part of it)]
1. 5-(2-Hydroxyethyl)-4-methylthiazole => 4-Methyl-5-(2-phosphooxyethyl)thiazole. Reaction R04448. No gene is listed for this step.
2. New starting compound: 4-Amino-5-hydroxymethyl-2-methylpyrimidine => 4-Amino-2-methyl-5-(phosphooxymethyl)pyrimidine. ATP + 4-Amino-5-hydroxymethyl-2-methylpyrimidine <=> ADP + 4-Amino-2-methyl-5-(phosphooxymethyl)pyrimidine (R03471, EC 2.7.1.49). Catalysed by hydroxymethylpyrimidine/phosphomethylpyrimidine kinase: BJP26_01325.
3. 4-Amino-2-methyl-5-(phosphooxymethyl)pyrimidine => 4-Amino-5-hydroxymethyl-2-methylpyrimidine diphosphate. ATP + 4-Amino-2-methyl-5-(phosphooxymethyl)pyrimidine <=> ADP + 4-Amino-5-hydroxymethyl-2-methylpyrimidine diphosphate (R04509, EC 2.7.4.7). Catalysed by hydroxymethylpyrimidine/phosphomethylpyrimidine kinase: BJP26_01325.
4. 4-Amino-5-hydroxymethyl-2-methylpyrimidine diphosphate + 4-Methyl-5-(2-phosphooxyethyl)thiazole => Thiamin monophosphate. 4-Amino-5-hydroxymethyl-2-methylpyrimidine diphosphate + 4-Methyl-5-(2-phosphooxyethyl)thiazole <=> Diphosphate + Thiamin monophosphate (R03223, EC 2.5.1.3). Catalysed by thiamine-phosphate pyrophosphorylase: BJP26_03045, BJP26_10205.

[Further reactions]
  1-Deoxy-D-xylulose 5-phosphate + Iminoglycine + Thiocarboxy-[sulfur-carrier protein] => 2-[(2R,5Z)-2-Carboxy-4-methylthiazol-5(2H)-ylidene]ethyl phosphate. 1-Deoxy-D-xylulose 5-phosphate + Iminoglycine + Thiocarboxy-[sulfur-carrier protein] <=> 2-[(2R,5Z)-2-Carboxy-4-methylthiazol-5(2H)-ylidene]ethyl phosphate + Sulfur-carrier protein + 2 H2O (R10247, EC 2.8.1.10). Catalysed by thiazole synthase: BJP26_06025.
  4-Amino-5-hydroxymethyl-2-methylpyrimidine diphosphate + 2-(2-Carboxy-4-methylthiazol-5-yl)ethyl phosphate => Thiamin monophosphate. 4-Amino-5-hydroxymethyl-2-methylpyrimidine diphosphate + 2-(2-Carboxy-4-methylthiazol-5-yl)ethyl phosphate <=> Thiamin monophosphate + Diphosphate + CO2 (R10712, EC 2.5.1.3). Catalysed by thiamine-phosphate pyrophosphorylase: BJP26_03045, BJP26_10205.
  Thiamin diphosphate => Thiamin triphosphate. Thiamin diphosphate + ADP <=> Thiamin triphosphate + AMP (R11319, EC 2.7.4.3). Catalysed by adenylate kinase: BJP26_11685.
  D-Glyceraldehyde 3-phosphate + Pyruvate => 1-Deoxy-D-xylulose 5-phosphate. Pyruvate + D-Glyceraldehyde 3-phosphate <=> 1-Deoxy-D-xylulose 5-phosphate + CO2 (R05636, EC 2.2.1.7). Catalysed by 1-deoxy-D-xylulose-5-phosphate synthase: BJP26_16200.
  [Enzyme]-cysteine + L-Cysteine => [Enzyme]-S-sulfanylcysteine. [Enzyme]-cysteine + L-Cysteine <=> [Enzyme]-S-sulfanylcysteine + L-Alanine (R07460, EC 2.8.1.7). Catalysed by cysteine desulfurase: BJP26_15880.

The pathway described above: Thiamine metabolism - Sphingomonas melonis
KEGG pathway smy00730
Class: Metabolism > Metabolism of cofactors and vitamins
